Siroheme biosynthesis in Caulobacter vibrioides NA1000

Class: Porphyrin-containing compound metabolism. Proteins placed by automatic annotation (unreviewed entries).

Sub-pathway: sirohydrochlorin from precorrin-2
Step 1 of 1: precorrin-2 dehydrogenase (EC 1.3.1.76). Genes: CCNA_00024 (A0A0H3C2J6)
  precorrin-2 + NAD(+) = sirohydrochlorin + NADH + 2 H(+) [RHEA:15613]

Not placed at a step:
Other members. Genes: CCNA_00654 (A0A0H3C599), CCNA_01175 (A0A0H3C7H2)
